Purine salvage in Megasphaera elsdenii DSM 20460

Genome GCF_003010495.1 (Negativicutes); 4 of 5 orthologous groups present.

- DeoD, Purine-nucleoside phosphorylase (COG0813; EC 2.4.2.1): C6362_RS07435 (WP_014016106.1, 235 aa)
- XapA, Purine nucleoside phosphorylase (COG0005; EC 2.4.2.1): C6362_RS10535 (WP_014016684.1, 264 aa)
- Apt, Adenine/guanine phosphoribosyltransferases (COG0503; EC 2.4.2.7): C6362_RS04340 (WP_014015534.1, 191 aa)
- HptA, Hypoxanthine-guanine phosphoribosyltransferase (COG0634; EC 2.4.2.8): C6362_RS02035 (WP_014015108.1, 179 aa)
Not found in this genome: Hpt1 (COG2236)
